Biotin metabolism in unclassified Sutterella (metagenomic species pangenome msp_1116)
Subsystem of Gut microbiome atlas model msp_1116, a genome-scale metabolic model of unclassified Sutterella (metagenomic species pangenome msp_1116). It holds 3 reactions.
The model file names no subsystems; reactions are grouped by the subsystem or pathway that their identifiers have in BiGG, VMH, KEGG or MetaCyc, so a group may be only a fragment of its pathway.

1. Biotin:CoA ligase (AMP-forming), EC 6.2.1.11, 6.3.4.9, 6.3.4.10, 6.3.4.11, 6.3.4.15
   PPi + Biotinyl-5-AMP => ATP + H+ + BIOT  (cytosol)

2. 6-Carboxyhyxanoate:CoA ligase (AMP-forming), EC 6.2.1.14
   ATP + CoA + H+ + Pimelate => PPi + AMP + Pimeloyl-CoA  (cytosol)

3. Biotinyl-5'-AMP:apo-[carboxylase] ligase (AMP-forming), EC 6.3.4.9, 6.3.4.10, 6.3.4.11, 6.3.4.15
   Biotinyl-5-AMP + Apo-[carboxylase] => AMP + Holo-[carboxylase]  (cytosol)